Protein biosynthesis > aminoacyl-tRNA synthetase activities > phenylalanine-tRNA ligase heterodimer
Spirodela polyrhiza, MapMan bin assignment (MapMan store resource 545)

Identifier: 17.2.16
Parent bin: Protein biosynthesis > aminoacyl-tRNA synthetase activities
Child terms with annotated genes: Protein biosynthesis > aminoacyl-tRNA synthetase activities > phenylalanine-tRNA ligase heterodimer > subunit alpha (1); Protein biosynthesis > aminoacyl-tRNA synthetase activities > phenylalanine-tRNA ligase heterodimer > subunit beta (1)

Protein biosynthesis > aminoacyl-tRNA synthetase activities > phenylalanine-tRNA ligase heterodimer > subunit alpha (1):
- spipo7g0060900

Protein biosynthesis > aminoacyl-tRNA synthetase activities > phenylalanine-tRNA ligase heterodimer > subunit beta (1):
spipo14g0013600
